Glyoxylate cycle in Photobacterium galatheae

Class: Carbohydrate metabolism. Proteins placed by automatic annotation (unreviewed entries).

Sub-pathway: (S)-malate from isocitrate
Step 2 of 2: malate synthase (EC 2.3.3.9). Genes: EA58_09300 (A0A066RW33)
  glyoxylate + acetyl-CoA + H2O = (S)-malate + CoA + H(+) [RHEA:18181]
